Thiamine diphosphate biosynthesis in Bacteroides salyersiae CL02T12C01

Class: Cofactor biosynthesis. Proteins placed by automatic annotation (unreviewed entries).

Sub-pathway: thiamine phosphate from 4-amino-2-methyl-5-diphosphomethylpyrimidine and 4-methyl-5-(2-phosphoethyl)-thiazole
Step 1 of 1: thiamine phosphate synthase (EC 2.5.1.3). Genes: thiE (HMPREF1071_03194, I9SWC3)
  4-methyl-5-(2-phosphooxyethyl)-thiazole + 4-amino-2-methyl-5-(diphosphooxymethyl)pyrimidine + H(+) = thiamine phosphate + diphosphate [RHEA:22328]
  2-[(2R,5Z)-2-carboxy-4-methylthiazol-5(2H)-ylidene]ethyl phosphate + 4-amino-2-methyl-5-(diphosphooxymethyl)pyrimidine + 2 H(+) = thiamine phosphate + CO2 + diphosphate [RHEA:47844]
  2-(2-carboxy-4-methylthiazol-5-yl)ethyl phosphate + 4-amino-2-methyl-5-(diphosphooxymethyl)pyrimidine + 2 H(+) = thiamine phosphate + CO2 + diphosphate [RHEA:47848]

Sub-pathway: thiamine diphosphate from thiamine phosphate
Step 1 of 1: thiamine-phosphate kinase (EC 2.7.4.16). Genes: thiL (HMPREF1071_04420, I9H8D4)
  thiamine phosphate + ATP = thiamine diphosphate + ADP [RHEA:15913]

Not placed at a step:
Member: phosphomethylpyrimidine synthase (EC 4.1.99.17). Genes: thiC (HMPREF1071_03196, I8YBH8)
  5-amino-1-(5-phospho-beta-D-ribosyl)imidazole + S-adenosyl-L-methionine = 4-amino-2-methyl-5-(phosphooxymethyl)pyrimidine + CO + 5'-deoxyadenosine + formate + L-methionine + 3 H(+) [RHEA:24840]
Member: thiazole synthase (EC 2.8.1.10). Genes: thiG (HMPREF1071_03195, I9HK79)
  [ThiS sulfur-carrier protein]-C-terminal-Gly-aminoethanethioate + 2-iminoacetate + 1-deoxy-D-xylulose 5-phosphate = [ThiS sulfur-carrier protein]-C-terminal Gly-Gly + 2-[(2R,5Z)-2-carboxy-4-methylthiazol-5(2H)-ylidene]ethyl phosphate + 2 H2O + H(+) [RHEA:26297]
